Protein lipoylation via exogenous pathway in Staphylococcus pseudintermedius

Class: Protein modification. Proteins placed by automatic annotation (unreviewed entries).

Sub-pathway: protein N(6)-(lipoyl)lysine from lipoate
Step 1 of 2: lipoate--protein ligase (EC 6.3.1.20). Genes: EGV54_10435 (A0A317YT70)
  L-lysyl-[lipoyl-carrier protein] + (R)-lipoate + ATP = N(6)-[(R)-lipoyl]-L-lysyl-[lipoyl-carrier protein] + AMP + diphosphate + H(+) [RHEA:49288]
